RNA processing > RNA homeostasis > Exon Junction complex (EJC) > peripheral components > component SRm160
Arabidopsis thaliana, MapMan bin assignment (MapMan store resource 532)

Identifier: 16.4.5.2.2
Parent bin: RNA processing > RNA homeostasis > Exon Junction complex (EJC) > peripheral components

Genes assigned to this bin (1):
- AT2G29210 (splicing factor PWI domain-containing protein)
